Organism: Allobosea lupini. Proteins placed by automatic annotation (unreviewed entries).

Sub-pathway: sirohydrochlorin from precorrin-2
Step 1 of 1: precorrin-2 dehydrogenase (EC 1.3.1.76). Genes: SAMN04515666_101256 (A0A1H7G970)
  precorrin-2 + NAD(+) = sirohydrochlorin + NADH + 2 H(+) [RHEA:15613]

Pathway: siroheme biosynthesis (porphyrin-containing compound metabolism) in Allobosea lupini.
